Coenzyme A biosynthesis in Idiomarina loihiensis L2TR

Class: Cofactor biosynthesis. Proteins placed by automatic annotation (unreviewed entries).

Sub-pathway: CoA from (R)-pantothenate
Step 3 of 5: phosphopantothenoylcysteine decarboxylase (EC 4.1.1.36); phosphopantothenate--cysteine ligase (CTP) (EC 6.3.2.5). Genes: dfp (IL0239, Q5QZB5)
  N-[(R)-4-phosphopantothenoyl]-L-cysteine + H(+) = (R)-4'-phosphopantetheine + CO2 [RHEA:16793]
  (R)-4'-phosphopantothenate + L-cysteine + CTP = N-[(R)-4-phosphopantothenoyl]-L-cysteine + CMP + diphosphate + H(+) [RHEA:19397]
